Organism: Acinetobacter gyllenbergii CIP 110306 = MTCC 11365. Proteins placed by automatic annotation (unreviewed entries).

Member: apolipoprotein N-acyltransferase (EC 2.3.1.269). Genes: lnt (F957_03023, A0A829HD10)
  N-terminal S-1,2-diacyl-sn-glyceryl-L-cysteinyl-[lipoprotein] + a glycerophospholipid = N-acyl-S-1,2-diacyl-sn-glyceryl-L-cysteinyl-[lipoprotein] + a 2-acyl-sn-glycero-3-phospholipid + H(+) [RHEA:48228]

Pathway: lipoprotein biosynthesis (N-acyl transfer) (protein modification) in Acinetobacter gyllenbergii CIP 110306 = MTCC 11365.
